Organism: Spirodela polyrhiza
Source: MapMan bin assignment (MapMan store resource 545)

Abscisic acid (36):
spipo0g0014800, spipo0g0036300, spipo0g0036400, spipo0g0041400, spipo0g0043700, spipo0g0138200, spipo11g0059000, spipo13g0042400, spipo14g0009000, spipo14g0009900, spipo15g0020300, spipo18g0011300, spipo18g0033200, spipo19g0023100, spipo19g0038600, spipo1g0017600, spipo21g0009900, spipo21g0020300, spipo21g0022300, spipo22g0000400, spipo22g0006000, spipo22g0006100, spipo22g0006300, spipo22g0006400, spipo22g0028700,
spipo23g0014900, spipo23g0041000, spipo2g0032000, spipo3g0058500, spipo4g0008800, spipo5g0039400, spipo5g0060900, spipo6g0072900, spipo8g0028800, spipo8g0028900, spipo8g0045900

Signalling peptides (97):
spipo0g0013400 spipo0g0052200 spipo0g0062500 spipo0g0097100 spipo0g0097700 spipo0g0099400 spipo0g0117300 spipo0g0127500 spipo0g0155600 spipo0g0155700 spipo0g0180600 spipo0g0183000 spipo10g0053500 spipo11g0019600 spipo11g0029800 spipo11g0039500 spipo11g0047000 spipo11g0049700 spipo11g0066200 spipo12g0009600 spipo12g0015500 spipo12g0020300 spipo14g0004800 spipo14g0032100 spipo14g0046300
spipo14g0058800 spipo15g0006400 spipo15g0016100 spipo15g0027900 spipo15g0047400 spipo16g0042300 spipo18g0010300 spipo18g0017900 spipo18g0018000 spipo19g0002000 spipo19g0017200 spipo19g0018000 spipo1g0019000 spipo1g0035800 spipo1g0042900 spipo1g0049700 spipo1g0052900 spipo1g0079900 spipo1g0083600 spipo21g0012600 spipo21g0017500 spipo22g0035500 spipo22g0038100 spipo24g0002300 spipo24g0007000
spipo24g0023900 spipo25g0003600 spipo25g0003800 spipo25g0003900 spipo26g0020700 spipo26g0023700 spipo28g0003500 spipo29g0014100 spipo29g0029900 spipo2g0017500 spipo2g0088900 spipo2g0090800 spipo2g0107300 spipo2g0108500 spipo31g0001000 spipo3g0007100 spipo3g0007300 spipo3g0058800 spipo3g0103200 spipo3g0110500 spipo4g0011600 spipo4g0048100 spipo4g0050100 spipo4g0058300 spipo4g0068000
spipo4g0078400 spipo4g0089000 spipo4g0106800 spipo4g0107800 spipo4g0112300 spipo4g0113900 spipo5g0004200 spipo5g0037200 spipo5g0047600 spipo6g0047100 spipo7g0002000 spipo7g0038400 spipo7g0048400 spipo7g0057500 spipo8g0004800 spipo8g0014400 spipo8g0047600 spipo8g0047700 spipo8g0062600 spipo8g0062700 spipo8g0070200 spipo9g0022500

Auxin (55):
spipo0g0016400 spipo0g0032200 spipo0g0074400 spipo0g0107100 spipo0g0137200 spipo0g0144000 spipo0g0150000 spipo0g0181500 spipo11g0013100 spipo11g0058900 spipo12g0063000 spipo13g0022900 spipo14g0005100 spipo14g0005200 spipo14g0016000 spipo14g0017600 spipo14g0039300 spipo15g0027400 spipo18g0020800 spipo19g0018400 spipo19g0020700 spipo1g0054100 spipo21g0009000 spipo21g0010400 spipo21g0034400
spipo25g0018300 spipo26g0001900 spipo26g0006000 spipo27g0007300 spipo28g0006100 spipo29g0011300 spipo2g0039300 spipo2g0056800 spipo2g0056900 spipo2g0094200 spipo31g0002900 spipo31g0010200 spipo32g0011800 spipo3g0023400 spipo3g0029300 spipo3g0041900 spipo3g0080900 spipo3g0093600 spipo3g0093700 spipo4g0073000 spipo4g0091500 spipo5g0071400 spipo5g0073800 spipo6g0003800 spipo6g0057700
spipo7g0009300 spipo8g0027400 spipo8g0040400 spipo8g0041900 spipo9g0008700

Brassinosteroid (27):
spipo0g0139200, spipo0g0182900, spipo11g0038900, spipo12g0024900, spipo14g0003200, spipo14g0023200, spipo14g0030500, spipo15g0004800, spipo18g0018800, spipo18g0019800, spipo1g0032100, spipo21g0015200, spipo23g0002100, spipo23g0006600, spipo23g0009100, spipo24g0032300, spipo26g0017800, spipo27g0017700, spipo2g0100600, spipo2g0104100, spipo3g0087900, spipo3g0092100, spipo3g0103500, spipo5g0062900, spipo6g0007500,
spipo8g0052300, spipo9g0015900

Cytokinin (33):
spipo17g0048600, spipo0g0171400, spipo0g0007100, spipo12g0008100, spipo2g0020700, spipo5g0032000, spipo28g0010800, spipo4g0056100, spipo0g0171900, spipo1g0001600, spipo2g0077200, spipo1g0076000, spipo11g0048900, spipo15g0046300, spipo22g0003700, spipo8g0035900, spipo6g0035500, spipo1g0048900, spipo4g0076400, spipo0g0012600, spipo2g0023200, spipo4g0037700, spipo1g0049000, spipo21g0024300, spipo15g0038100,
spipo14g0012600, spipo16g0050100, spipo21g0017800, spipo1g0015000, spipo2g0050700, spipo8g0036100, spipo6g0042700, spipo1g0062800

Ethylene (22):
spipo3g0015900, spipo22g0015200, spipo24g0002100, spipo27g0021100, spipo8g0029200, spipo6g0049300, spipo4g0083400, spipo6g0028600, spipo11g0024700, spipo2g0051000, spipo1g0021500, spipo9g0049000, spipo22g0030600, spipo23g0039400, spipo23g0013000, spipo24g0023800, spipo5g0073100, spipo21g0000800, spipo27g0021200, spipo2g0017700, spipo23g0011700, spipo14g0010800

Gibberellin (19):
spipo5g0062800, spipo21g0025500, spipo17g0005500, spipo0g0090700, spipo2g0068800, spipo18g0032800, spipo21g0010200, spipo3g0076600, spipo5g0016300, spipo15g0031400, spipo15g0027800, spipo2g0077600, spipo22g0027700, spipo0g0167100, spipo0g0102200, spipo17g0041600, spipo3g0045000, spipo10g0046600, spipo21g0010100

Jasmonic acid (28):
spipo11g0053600 spipo4g0080100 spipo15g0045200 spipo2g0116700 spipo2g0116600 spipo26g0012600 spipo16g0000800 spipo19g0014200 spipo3g0112400 spipo6g0077000 spipo25g0001500 spipo9g0050200 spipo2g0116500 spipo9g0034300 spipo1g0075100 spipo28g0005600 spipo6g0068700 spipo0g0030100 spipo9g0063500 spipo7g0050500 spipo2g0030100 spipo14g0019700 spipo29g0027900 spipo23g0028300 spipo28g0005500
spipo2g0116800 spipo26g0008700 spipo26g0012700

Salicylic acid (4):
spipo5g0007500, spipo17g0013300, spipo8g0033400, spipo0g0040600

Strigolactone (19):
spipo21g0037000 spipo5g0076800 spipo16g0000600 spipo21g0037200 spipo2g0098600 spipo3g0039500 spipo12g0059700 spipo5g0003000 spipo12g0052200 spipo6g0065600 spipo8g0037700 spipo14g0012400 spipo0g0070100 spipo1g0083900 spipo5g0008300 spipo23g0035200 spipo21g0036800 spipo8g0053800 spipo8g0032400

MapMan bin: Phytohormone action
Identifier: 11
Child terms with annotated genes: Phytohormone action > abscisic acid (36); Phytohormone action > signalling peptides (97); Phytohormone action > auxin (55); Phytohormone action > brassinosteroid (27); Phytohormone action > cytokinin (33); Phytohormone action > ethylene (22); Phytohormone action > gibberellin (19); Phytohormone action > jasmonic acid (28); Phytohormone action > salicylic acid (4); Phytohormone action > strigolactone (19)
